MapMan bin: Vesicle trafficking > anterograde trafficking > Coat protein II (COPII) coatomer machinery > coat protein complex > scaffolding component Sec31
Species: Cucumis sativus
Database: MapMan bin assignment (MapMan store resource 536)
Identifier: 22.1.1.1.2
Parent bin: Vesicle trafficking > anterograde trafficking > Coat protein II (COPII) coatomer machinery > coat protein complex

Genes assigned to this bin (1):
- csav3_3g031890
